Tryptophan metabolism - Chryseobacterium sp. StRB126
KEGG pathway chz00380
Organism: Chryseobacterium sp. StRB126 (Prokaryotes > Bacteria > Bacteroidota > Chryseobacterium)
Derived from the reference map by orthology, which does not show that the pathway is active here.
Class: Metabolism > Amino acid metabolism

[Reactions]
  3-Hydroxyanthranilate => Cinnavalininate. 2 3-Hydroxyanthranilate + 4 Oxygen <=> Cinnavalininate + 2 Superoxide + 2 Hydrogen peroxide + 2 H+ (R02670, EC 1.11.1.21, 1.11.1.6). Catalysed by catalase: CHSO_4690; catalase-peroxidase: CHSO_4145.
  Indole-3-acetaldehyde => Indole-3-acetate. Indole-3-acetaldehyde + NAD+ + H2O <=> Indole-3-acetate + NADH + H+ (R02678, EC 1.2.1.3). Catalysed by aldehyde dehydrogenase (NAD+): ywdH (CHSO_2838).
  2-Oxoadipate => Glutaryl-CoA. 2-Oxoadipate + CoA + NAD+ <=> Glutaryl-CoA + CO2 + NADH + H+ (R01933, EC 1.2.1.-). Catalysed by dihydrolipoyl dehydrogenase: CHSO_1819, CHSO_2966, CHSO_3505; 2-oxoglutarate dehydrogenase E2 component (dihydrolipoamide succinyltransferase): bfmBB (CHSO_2826), CHSO_2844.
  Glutaryl-CoA => Crotonoyl-CoA. Glutaryl-CoA + Electron-transferring flavoprotein <=> Crotonoyl-CoA + Reduced electron-transferring flavoprotein + CO2 (R02488, EC 1.3.8.6). Catalysed by glutaryl-CoA dehydrogenase: CHSO_2270, gcdH2 (CHSO_4748).
  Acetoacetyl-CoA => Acetyl-CoA. 2 Acetyl-CoA <=> CoA + Acetoacetyl-CoA (R00238, EC 2.3.1.9). Catalysed by acetyl-CoA C-acetyltransferase: fadI (CHSO_0305), atoB2 (CHSO_2345), CHSO_2793.
  5-Hydroxyindoleacetaldehyde => 5-Hydroxyindoleacetate. 5-Hydroxyindoleacetaldehyde + NAD+ + H2O <=> 5-Hydroxyindoleacetate + H+ + NADH (R04903, EC 1.2.1.3). Catalysed by aldehyde dehydrogenase (NAD+): ywdH.
